A KEGG organism pathway
Organism: Stenotrophomonas muris (Prokaryotes > Bacteria > other Gammaproteobacteria > Stenotrophomonas)
Projected from a reference pathway through KEGG orthologs, so not all of it need apply to this organism.
Only part of this genome's gene assignments is listed here.

## Genes
dnaK (ACUVWM_08550): molecular chaperone DnaK [K04043]
groL (ACUVWM_19085): chaperonin GroEL [K04077; EC 5.6.1.7]

Name of this pathway: Integrated stress response (ISR) signaling pathway - Stenotrophomonas muris
KEGG pathway smud04156
Class: Cellular Processes > Cell growth and death
